L-valine degradation in Varanus komodoensis

Class: Amino-acid degradation. Proteins placed by automatic annotation (unreviewed entries).

Member: 3-hydroxyisobutyrate dehydrogenase (EC 1.1.1.31). Genes: HIBADH (A0A8D2LAK1)
  3-hydroxy-2-methylpropanoate + NAD(+) = 2-methyl-3-oxopropanoate + NADH + H(+) [RHEA:17681]
Member: 3-hydroxyisobutyryl-CoA hydrolase (EC 3.1.2.4). Genes: HIBCH (A0A8D2IPC3)
  3-hydroxy-2-methylpropanoyl-CoA + H2O = 3-hydroxy-2-methylpropanoate + CoA + H(+) [RHEA:20888]
